Regulon: WALNUT_00004368 targets
Species: Juglans regia
Database: PlantRegMap
Method: promoter scan with the factor's binding motif, no further support

Genes with the motif in their promoter (261):
WALNUT_00016283 WALNUT_00002954 WALNUT_00026758 WALNUT_00023342 WALNUT_00028602 WALNUT_00008722 WALNUT_00005602 WALNUT_00015888 WALNUT_00014145 WALNUT_00028938 WALNUT_00013809 WALNUT_00011069 WALNUT_00011384 WALNUT_00014592 WALNUT_00006265 WALNUT_00015336 WALNUT_00010392 WALNUT_00005398 WALNUT_00002521 WALNUT_00005429 WALNUT_00030391 WALNUT_00030695 WALNUT_00009868 WALNUT_00026941 WALNUT_00026806
WALNUT_00032483 WALNUT_00007408 WALNUT_00014385 WALNUT_00012502 WALNUT_00022660 WALNUT_00017840 WALNUT_00014831 WALNUT_00006730 WALNUT_00013547 WALNUT_00024574 WALNUT_00013458 WALNUT_00013811 WALNUT_00002980 WALNUT_00006325 WALNUT_00027172 WALNUT_00025925 WALNUT_00010866 WALNUT_00030885 WALNUT_00003832 WALNUT_00017976 WALNUT_00018897 WALNUT_00024744 WALNUT_00017108 WALNUT_00003618 WALNUT_00029574
WALNUT_00015232 WALNUT_00032286 WALNUT_00005324 WALNUT_00005818 WALNUT_00023141 WALNUT_00008551 WALNUT_00025801 WALNUT_00023543 WALNUT_00006270 WALNUT_00023582 WALNUT_00027813 WALNUT_00011669 WALNUT_00006849 WALNUT_00001077 WALNUT_00016664 WALNUT_00024714 WALNUT_00029358 WALNUT_00005713 WALNUT_00007016 WALNUT_00024214 WALNUT_00010091 WALNUT_00020957 WALNUT_00001442 WALNUT_00023841 WALNUT_00025071
WALNUT_00006757 WALNUT_00024581 WALNUT_00003163 WALNUT_00011781 WALNUT_00027743 WALNUT_00022093 WALNUT_00014091 WALNUT_00027480 WALNUT_00013016 WALNUT_00029398 WALNUT_00008500 WALNUT_00021092 WALNUT_00023075 WALNUT_00002990 WALNUT_00020143 WALNUT_00027357 WALNUT_00028473 WALNUT_00023639 WALNUT_00010792 WALNUT_00019600 WALNUT_00017557 WALNUT_00010757 WALNUT_00017256 WALNUT_00025473 WALNUT_00010761
WALNUT_00025483 WALNUT_00009007 WALNUT_00002457 WALNUT_00026722 WALNUT_00004973 WALNUT_00030056 WALNUT_00009968 WALNUT_00028488 WALNUT_00022251 WALNUT_00030812 WALNUT_00021497 WALNUT_00003345 WALNUT_00026511 WALNUT_00013382 WALNUT_00022366 WALNUT_00015417 WALNUT_00027099 WALNUT_00027735 WALNUT_00012235 WALNUT_00003581 WALNUT_00009601 WALNUT_00017546 WALNUT_00030573 WALNUT_00028131 WALNUT_00020105
WALNUT_00024521 WALNUT_00009906 WALNUT_00030634 WALNUT_00008641 WALNUT_00029770 WALNUT_00026936 WALNUT_00009756 WALNUT_00028692 WALNUT_00017035 WALNUT_00006927 WALNUT_00010565 WALNUT_00031253 WALNUT_00016954 WALNUT_00025526 WALNUT_00016280 WALNUT_00028123 WALNUT_00013810 WALNUT_00002425 WALNUT_00016708 WALNUT_00015768 WALNUT_00022415 WALNUT_00024918 WALNUT_00011538 WALNUT_00013515 WALNUT_00028378
WALNUT_00021692 WALNUT_00030572 WALNUT_00026161 WALNUT_00019995 WALNUT_00025489 WALNUT_00028391 WALNUT_00024659 WALNUT_00012430 WALNUT_00012148 WALNUT_00007494 WALNUT_00020909 WALNUT_00030523 WALNUT_00010587 WALNUT_00000700 WALNUT_00005669 WALNUT_00021671 WALNUT_00010770 WALNUT_00005732 WALNUT_00018833 WALNUT_00008152 WALNUT_00004813 WALNUT_00009298 WALNUT_00000480 WALNUT_00002449 WALNUT_00024062
WALNUT_00012612 WALNUT_00029503 WALNUT_00006482 WALNUT_00017370 WALNUT_00010121 WALNUT_00001225 WALNUT_00019703 WALNUT_00023413 WALNUT_00026330 WALNUT_00021059 WALNUT_00011112 WALNUT_00015042 WALNUT_00029231 WALNUT_00014540 WALNUT_00010131 WALNUT_00027029 WALNUT_00003438 WALNUT_00022765 WALNUT_00004494 WALNUT_00028909 WALNUT_00032345 WALNUT_00019447 WALNUT_00020316 WALNUT_00003733 WALNUT_00004631
WALNUT_00017371 WALNUT_00008609 WALNUT_00000413 WALNUT_00005670 WALNUT_00028244 WALNUT_00006215 WALNUT_00026393 WALNUT_00000099 WALNUT_00009122 WALNUT_00005384 WALNUT_00003692 WALNUT_00000375 WALNUT_00013634 WALNUT_00005265 WALNUT_00031272 WALNUT_00019942 WALNUT_00004538 WALNUT_00022204 WALNUT_00027712 WALNUT_00006426 WALNUT_00029760 WALNUT_00007579 WALNUT_00027144 WALNUT_00023640 WALNUT_00028095
WALNUT_00017238 WALNUT_00027336 WALNUT_00022300 WALNUT_00029061 WALNUT_00004368 WALNUT_00004382 WALNUT_00030978 WALNUT_00012300 WALNUT_00026103 WALNUT_00028018 WALNUT_00022923 WALNUT_00002732 WALNUT_00028668 WALNUT_00017122 WALNUT_00006216 WALNUT_00003650 WALNUT_00012121 WALNUT_00015231 WALNUT_00023853 WALNUT_00014478 WALNUT_00010481 WALNUT_00031784 WALNUT_00021446 WALNUT_00013447 WALNUT_00016966
WALNUT_00000443 WALNUT_00015030 WALNUT_00011060 WALNUT_00000085 WALNUT_00016412 WALNUT_00019664 WALNUT_00021218 WALNUT_00006625 WALNUT_00027734 WALNUT_00031454 WALNUT_00013941
